A KEGG organism pathway
Organism: Flavobacterium collinsii (Prokaryotes > Bacteria > Bacteroidota > Flavobacterium)
The steps and any description are KEGG's general ones. This genome's genes are matched to them by orthology.

[Reactions]
L-Asparagine => L-Aspartate. L-Asparagine + H2O <=> L-Aspartate + Ammonia (R00485, EC 3.5.1.1). Catalysed by L-asparaginase: ansA (TRV642_1253), ansB (TRV642_3551).
3-Cyano-L-alanine => gamma-Glutamyl-beta-cyanoalanine. 3-Cyano-L-alanine + L-Glutamate <=> gamma-Glutamyl-beta-cyanoalanine + H2O (R03970, EC 2.3.2.2). Catalysed by gamma-glutamyltranspeptidase / glutathione hydrolase: ggt (TRV642_4147).
3-Aminopropiononitrile => gamma-Glutamyl-beta-aminopropiononitrile. 3-Aminopropiononitrile + L-Glutamate <=> gamma-Glutamyl-beta-aminopropiononitrile + H2O (R03971, EC 2.3.2.2). Catalysed by gamma-glutamyltranspeptidase / glutathione hydrolase: ggt.
Dhurrin => (S)-4-Hydroxymandelonitrile. Dhurrin + H2O <=> (S)-4-Hydroxymandelonitrile + beta-D-Glucose (R10035, EC 3.2.1.21). Catalysed by beta-glucosidase: TRV642_1602, TRV642_2873, TRV642_3015; beta-glucosidase: gghA (TRV642_4602).
Glycine <=> L-Serine. 5,10-Methylenetetrahydrofolate + Glycine + H2O <=> Tetrahydrofolate + L-Serine (R00945, EC 2.1.2.1). Catalysed by glycine hydroxymethyltransferase: glyA (TRV642_2994).
Prunasin => Mandelonitrile. Prunasin + H2O <=> Mandelonitrile + D-Glucose (R02558, EC 3.2.1.21). Catalysed by beta-glucosidase: TRV642_1602, TRV642_2873, TRV642_3015; beta-glucosidase: gghA.
Amygdalin => Prunasin. Prunasin + D-Glucose <=> Amygdalin + H2O (R02985, EC 3.2.1.21). Catalysed by beta-glucosidase: TRV642_1602, TRV642_2873, TRV642_3015; beta-glucosidase: gghA.
Lotaustralin => (2R)-2-Hydroxy-2-methylbutanenitrile. Lotaustralin + H2O <=> (2R)-2-Hydroxy-2-methylbutanenitrile + beta-D-Glucose (R10039, EC 3.2.1.21). Catalysed by beta-glucosidase: TRV642_1602, TRV642_2873, TRV642_3015; beta-glucosidase: gghA.
Linamarin => Acetone cyanohydrin. Linamarin + H2O <=> Acetone cyanohydrin + beta-D-Glucose (R10040, EC 3.2.1.21). Catalysed by beta-glucosidase: TRV642_1602, TRV642_2873, TRV642_3015; beta-glucosidase: gghA.

Name of this pathway: Cyanoamino acid metabolism - Flavobacterium collinsii
KEGG pathway fcs00460
Class: Metabolism > Metabolism of other amino acids
